Pathway: Tyrosine metabolism - Jeotgalibaca porci
KEGG pathway jpo00350
Organism: Jeotgalibaca porci (Prokaryotes > Bacteria > Bacilli > Jeotgalibaca)
Genes are placed on KEGG's reference pathway by orthology. The organism may not use every step.
Class: Metabolism > Amino acid metabolism

[Reactions]
* Succinate semialdehyde => Succinate. Succinate semialdehyde + NAD+ + H2O <=> Succinate + NADH + H+ (R00713, EC 1.2.1.16). Catalysed by succinate-semialdehyde dehydrogenase / glutarate-semialdehyde dehydrogenase: G7058_03010.
* Succinate semialdehyde => Succinate. Succinate semialdehyde + NADP+ + H2O <=> Succinate + NADPH + H+ (R00714, EC 1.2.1.16, 1.2.1.79). Catalysed by succinate-semialdehyde dehydrogenase / glutarate-semialdehyde dehydrogenase: G7058_03010.
* 3,4-Dihydroxyphenylethyleneglycol <=> 3,4-Dihydroxymandelaldehyde. 3,4-Dihydroxyphenylethyleneglycol + NAD+ <=> 3,4-Dihydroxymandelaldehyde + NADH + H+ (R04880, EC 1.1.1.1). Catalysed by acetaldehyde dehydrogenase / alcohol dehydrogenase: adhE (G7058_10735); alcohol dehydrogenase, propanol-preferring: adhP (G7058_00530).
